One subsystem of AGORA2 Bacillus andreraoultii KW 12, a genome-scale metabolic model of Bacillus andreraoultii KW 12, version 2.01: 133 reactions and 115 genes.

1. Demand for ATP, Cytosolic
   ATP + H2O => ADP + H+ + phosphate  (cytosol)

2. DNA replication
   => DNA replication  (cytosol)
   Genes: unknown gene and BN1078_RS11640 and BN1078_RS12530 and (BN1078_RS10685 or BN1078_RS19035) and BN1078_RS12725 and BN1078_RS05765 and (BN1078_RS15325 or BN1078_RS11815) and BN1078_RS14635 and BN1078_RS14630 and unknown gene and BN1078_RS03055 and BN1078_RS16280 and (BN1078_RS17315 or BN1078_RS03060) and BN1078_RS05750 and BN1078_RS16190 and BN1078_RS12535 and BN1078_RS05665 and BN1078_RS05745 and (BN1078_RS05865 or BN1078_RS07015) and BN1078_RS05770 and BN1078_RS16395 and BN1078_RS00170 and (BN1078_RS10820 or BN1078_RS08165)

3. Protein biosynthesis
   => Protein biosynthesis  (cytosol)
   Genes: BN1078_RS05390 and BN1078_RS11490 and BN1078_RS10515 and BN1078_RS05305 and BN1078_RS05455 and BN1078_RS05380 and BN1078_RS06125 and BN1078_RS10850 and BN1078_RS10830 and BN1078_RS05860 and BN1078_RS05525 and BN1078_RS05465 and (BN1078_RS05225 or BN1078_RS05300) and BN1078_RS05395 and BN1078_RS00430 and BN1078_RS05340 and BN1078_RS16235 and BN1078_RS02945 and BN1078_RS16390 and BN1078_RS05350 and BN1078_RS05595 and BN1078_RS05345 and BN1078_RS05485 and (BN1078_RS06105 or BN1078_RS08330) and BN1078_RS05425 and BN1078_RS02950 and BN1078_RS05410 and BN1078_RS11940 and BN1078_RS11650 and BN1078_RS10845 and BN1078_RS05435 and BN1078_RS11160 and BN1078_RS16260 and BN1078_RS05415 and unknown gene and BN1078_RS05385 and BN1078_RS11795 and BN1078_RS12085 and BN1078_RS05440 and BN1078_RS16490 and BN1078_RS10910 and BN1078_RS06785 and BN1078_RS05420 and BN1078_RS15900 and BN1078_RS00375 and BN1078_RS16340 and BN1078_RS05370 and BN1078_RS10550 and BN1078_RS05775 and BN1078_RS16655 and BN1078_RS05490 and BN1078_RS10915 and BN1078_RS05520 and BN1078_RS15995 and BN1078_RS05460 and BN1078_RS05570 and BN1078_RS11800 and BN1078_RS11295 and BN1078_RS11430 and BN1078_RS11435 and BN1078_RS10110 and BN1078_RS10410 and BN1078_RS00205 and BN1078_RS05450 and BN1078_RS02955 and BN1078_RS11720 and BN1078_RS17875 and BN1078_RS05470 and BN1078_RS18270 and BN1078_RS05375 and BN1078_RS05405 and BN1078_RS05445 and BN1078_RS05400 and BN1078_RS05330 and BN1078_RS05430 and BN1078_RS11305 and BN1078_RS05515

4. RNA transcription
   => RNA transcription  (cytosol)
   Genes: BN1078_RS16240 and unknown gene and BN1078_RS06140 and unknown gene and BN1078_RS12840 and BN1078_RS05500 and BN1078_RS16285 and BN1078_RS05780 and BN1078_RS11820 and BN1078_RS05505 and BN1078_RS06145 and BN1078_RS05335 and BN1078_RS15940

Boundary reactions, cytosol, leaves the system: 2-(Hydroxymethyl)phenol; 4-Hydroxy-benzyl alcohol; 5-deoxyribose; Hydroquinone; Biotin.

Boundary reactions, cytosol, both ways: 4,5-dihydroxy-2,3-pentanedione; Produced biomass; Peptidoglycan polymer (n-1 subunits).

Boundary reactions, extracellular space, both ways: 1,2-Diacyl-sn-glycerol (dioctadecanoyl, n-C18:0); meso-2,6-Diaminoheptanedioate; Acetate; Acetoacetate; Acetaldehyde; N-acetyl-D-glucosamine; Adenosylcobalamin; L-alanyl-L-aspartate; L-alanyl-L-glutamine; L-alanyl-L-glutamate; L-alanylglycine; L-alanyl-L-histidine; L-alanyl-L-leucine; L-alanyl-L-threonine; L-arabinose; Arbutin; L-arginine; Arsenobetaine; L-asparagine; arsenite; arsenate; (R)-3-hydroxybutyrate; Biotin; Butyrate; benzoate; Benzamide; calcium(2+); Cob(I)alamin; Cob(II)alamin; Cadmium; cellobiose; L-cysteinylglycine; Choline; Choline sulfate; Chloride; Carbon dioxide; Co2+; L-Carnitine; crotonobetaine; Cu2+; 2-deoxy-D-ribose; Ethanol; Fe2+; Fe3+; Folate; Formate; D-Fructose; galactitol; D-Glucosamine; gamma-butyrobetaine; D-glucose; D-gluconate; L-glutamine; L-glutamate; Glycyl-L-asparagine; Glycyl-L-aspartate; glycine betaine; Glycerol; Glycerol 3-phosphate; Gly-Cys; Glycyl-L-glutamine; Glycyl-L-glutamate; Glycylleucine; Glycyl-L-methionine; Glycylphenylalanine; Glycylproline; Glycyl-L-tyrosine; proton; Water; Hg2+; Hypoxanthine; L-isoleucine; potassium; L-leucine; Maltose; Maltohexaose; maltotriose; D-Mannose; D-Methionine; L-methionine; L-methionyl-L-alanine; L-methionine-R-sulfoxide; L-Methionine Sulfoxide; magnesium; Mn2+; D-Mannitol; Nitrous oxide; Sodium; Ammonium; Nitric oxide; Nitrite; Nitrate; O2; Ornithine; oxalate(2-); Lead; L-phenylalanine; Protoheme; hydrogenphosphate; (R)-Pantothenate; Diphosphate; L-proline; Putrescine; D-ribose; Riboflavin; Salicin; D-glucitol; L-serine; sulfate; Spermidine; Succinate; Sucrose; Thiamin; Trehalose; L-tryptophan; L-tyrosine; uracil; L-valine; Xanthine; aldehydo-D-xylose; Zinc.

Subsystem: Exchange/demand reaction